A KEGG organism pathway
Organism: Symbiopectobacterium purcellii (Prokaryotes > Bacteria > Enterobacteria > Symbiopectobacterium)
The steps and any description are KEGG's general ones. This genome's genes are matched to them by orthology.

Genes
K6K13_07100: arginase family protein [K01476; EC 3.5.3.1]
K6K13_19425: ornithine decarboxylase [K01581; EC 4.1.1.17]

Name of this pathway: Efferocytosis - Symbiopectobacterium purcellii
KEGG pathway sym04148
Class: Cellular Processes > Transport and catabolism
